Bile acid biosynthesis in Phascolarctos cinereus (part 2 of 2)
Subsystem of 38626 (GEMsforTrophicLevels), a genome-scale metabolic model of Phascolarctos cinereus. It holds 230 reactions and 89 genes.

reaction | equation | compartment | EC | gene rule | PMID
HMR_1706: 3Alpha, 7Alpha, 12Alpha-Trihydroxy-5Beta-Cholest-24-Enoyl Coenzyme A Hydratase | 3alpha,7alpha-dihydroxy-5beta-cholest-24-enoyl-CoA + H2O => (24R,25R)3alpha,7alpha,24-trihydroxy-5beta-cholestanoyl-CoA | peroxisome | 4.2.1.107 | ACAA1 and HSD17B4 and EHHADH | 8902629
HMR_1708 | (24R,25R)3alpha,7alpha,24-trihydroxy-5beta-cholestanoyl-CoA + NAD+ => 3alpha,7alpha-dihydroxy-24-oxo-5beta-cholestanoyl coa + H+ + NADH | peroxisome | 4.2.1.107 | ACAA1 and HSD17B4 and EHHADH | 8902629
HMR_1710 | 3alpha,7alpha-dihydroxy-24-oxo-5beta-cholestanoyl coa + CoA => chenodeoxycholoyl-CoA + propanoyl-CoA | peroxisome | 2.3.1.176, 2.3.1.154 | ACAA1 or SCP2 or ENSPCIG00000032867 or ENSPCIG00000033330 | 1703300, 10706581
HMR_1716 | chenodeoxycholoyl-CoA + H2O => chenodiol + CoA + H+ | peroxisome | 3.1.2.2 | BAAT or ENSPCIG00000024095 or LOC110208356 or ACOT7 | 11673457, 11454857, 10944470, 10817395
HMR_1720 | chenodeoxycholoyl-CoA + taurine => CoA + taurochenodeoxycholate | peroxisome | 2.3.1.65 | BAAT | 12810727, 6884990
BAAT4x: Bile Acid Coenzyme A: Amino Acid N-Acyltransferase | chenodeoxycholoyl-CoA + glycine => CoA + glycochenodeoxycholate | peroxisome | 2.3.1.65 | BAAT | -
HSD17B42x: Hydroxysteroid (17-Beta) Dehydrogenase 4 | (24R,25R)3alpha,7alpha,24-trihydroxy-5beta-cholestanoyl-CoA + 2 H+ + 2 NADPH + O2 => 3alpha,7alpha-dihydroxy-5beta-cholest-24-enoyl-CoA + 3 H2O + 2 NADP+ | peroxisome | - | HSD17B4 | -
ACOX22x: Acyl-Coenzyme A Oxidase 2, Branched Chain | 3alpha,7alpha-dihydroxy-5beta-cholest-24-enoyl-CoA + FADH2 + 0.5 O2 => (24R,25R)3alpha,7alpha,24-trihydroxy-5beta-cholestanoyl-CoA + FAD | peroxisome | 1.3.3.6 | ACOX2 | 11181649
SCP2x: Peroxisomal Thiolase 2 | 7 3alpha,7alpha-dihydroxy-5beta-cholest-24-enoyl-CoA + 3 CO2 + 8 CoA + 2 H2O => 8 propanoyl-CoA + 7 Chenodeoxyglycocholoyl Coenzyme A | peroxisome | 2.7.7.4 | SCP2 | 1703300
BAAT3x: Bile Acid Coenzyme A: Amino Acid N-Acyltransferase | glycine + Chenodeoxyglycocholoyl Coenzyme A => CoA + glycochenodeoxycholate | peroxisome | 2.3.1.65 | BAAT | -
AMACR2p: Alpha-Methylacyl Coenzyme A Racemase (Reductase) | 25(R)DHCA-CoA + 0.5 O2 => 3alpha,7alpha-dihydroxy-5beta-cholest-24-enoyl-CoA + H2O | peroxisome | 5.1.99.4 | AMACR | -
RE1836X: Propionyl Coenzyme A C2-Trimethyltridecanoyltransferase | 25(R)DHCA-CoA + CoA + O2 => chenodeoxycholoyl-CoA + H2O + propanoyl-CoA | peroxisome | 2.3.1.154 | SCP2 | 10706581
HMR_1727 | AMP + chenodeoxycholoyl-CoA + PPi <=> ATP + chenodiol + CoA | endoplasmic reticulum | 6.2.1.7 | SLC27A2 or SLC27A5 | 10749848, 10884298, 15026425, 438652, 6173037
HMR_1735: Cholesterol 24-Hydroxylase | cholesterol + H+ + NADPH + O2 => 24-hydroxycholesterol + H2O + NADP+ | cytosol | 1.14.13.98 | CYP46A1 | 14640697, 10377398
HMR_1737: 24-Hydroxycholesterol 7Alpha-Hydroxylase | 24-hydroxycholesterol + H+ + NADPH + O2 => cholest-5-ene-3beta,7alpha,24(S)-triol + H2O + NADP+ | cytosol | 1.14.13.99 | CYP39A1 | 10748047
HMR_1738: Cholest-5-Ene-3Beta, 7Alpha-Diol 3Beta-Dehydrogenase | cholest-5-ene-3beta,7alpha,24(S)-triol + NAD+ => 4-cholesten-7alpha,24(S)-diol-3-one + H+ + NADH | cytosol | 1.1.1.181 | HSD3B7 | 12679481, 11067870
HMR_1739: 7Alpha-Hydroxycholest-4-En-3-One 12Alpha-Hydroxylase | 4-cholesten-7alpha,24(S)-diol-3-one + H+ + NADPH + O2 => 4-cholesten-7alpha,12alpha,24(S)-triol-3-one + H2O + NADP+ | cytosol | 1.14.13.95 | CYP8B1 | 10051404
HMR_1740: Delta4-3-Oxosteroid 5Beta-Reductase | 4-cholesten-7alpha,12alpha,24(S)-triol-3-one + H+ + NADPH => 5beta-cholestan-7alpha,12alpha,24(S)-triol-3-one + NADP+ | cytosol | 1.3.1.3 | AKR1D1 | 7508385
HMR_1741: Delta4-3-Oxosteroid 5Beta-Reductase | 4-cholesten-7alpha,24(S)-diol-3-one + H+ + NADPH => 5beta-cholestan-7alpha,24(S)-diol-3-one + NADP+ | cytosol | 1.3.1.3 | AKR1D1 | 7508385
HMR_1746: Cholestanetriol 26-Monooxygenase | 5beta-cholestan-3alpha,7alpha,12alpha,24(S)-tetrol + H+ + NADPH + O2 => 5beta-cholestan-3alpha,7alpha,12alpha,24(S),27-pentol + H2O + NADP+ | mitochondria | 1.14.13.15 | CYP27A1 | 1708392, 2019602, 9660774
HMR_1748: Cholestanetriol 26-Monooxygenase | 5beta-cholestan-3alpha,7alpha,12alpha,24(S),27-pentol + H+ + NADPH + O2 => 3alpha,7alpha,12alpha,24(S)-tetrahydroxy-5beta-cholestan-27-al + 2 H2O + NADP+ | mitochondria | 1.14.13.15 | CYP27A1 | 1708392, 9660774
HMR_1750: Cholestanetriol 26-Monooxygenase | 3alpha,7alpha,12alpha,24(S)-tetrahydroxy-5beta-cholestan-27-al + NADPH + O2 => H2O + NADP+ + tetraHCA | mitochondria | 1.14.13.15 | CYP27A1 | 1708392, 9660774
HMR_1747: Cholestanetriol 26-Monooxygenase | 5beta-cholestan-3alpha,7alpha,24(S)-triol + H+ + NADPH + O2 => 5beta-cholestan-3alpha,7alpha,24(S),27-tetrol + H2O + NADP+ | mitochondria | 1.14.13.15 | CYP27A1 | 1708392, 2019602, 9660774
HMR_1749: Cholestanetriol 26-Monooxygenase | 5beta-cholestan-3alpha,7alpha,24(S),27-tetrol + H+ + NADPH + O2 => 3alpha,7alpha,24(S)-trihydroxy-5beta-cholestan-27-al + 2 H2O + NADP+ | mitochondria | 1.14.13.15 | CYP27A1 | 1708392, 9660774
HMR_1751: Cholestanetriol 26-Monooxygenase | 3alpha,7alpha,24(S)-trihydroxy-5beta-cholestan-27-al + NADPH + O2 => 3,7,24THCA + H2O + NADP+ | mitochondria | 1.14.13.15 | CYP27A1 | 1708392, 9660774
HMR_1754: Cholate Coenzyme A Ligase | ATP + CoA + tetraHCA => 25(R)TetraHCA-CoA + AMP + PPi | cytosol | 6.2.1.7 | SLC27A2 or SLC27A5 | 10479480, 10749848, 11980911
HMR_1756: Cholate Coenzyme A Ligase | 3,7,24THCA + ATP + CoA => 3,7,24THCA-CoA + AMP + PPi | cytosol | 6.2.1.7 | SLC27A2 or SLC27A5 | 10479480, 10749848, 11980911
HMR_1760: Alpha-Methylacyl Coenzyme A Racemase | 25(R)TetraHCA-CoA => (24R,25R)3alpha,7alpha,12alpha,24-tetrahydroxy-5beta-cholestanoyl-CoA | peroxisome | 5.1.99.4 | AMACR | 7649182, 11060344, 10655068
HMR_1761: Alpha-Methylacyl Coenzyme A Racemase | 3,7,24THCA-CoA => (24R,25R)3alpha,7alpha,24-trihydroxy-5beta-cholestanoyl-CoA | peroxisome | 5.1.99.4 | AMACR | 7649182, 11060344, 10655068
HMR_1762: Cholestanetriol 26-Monooxygenase | cholesterol + H+ + NADPH + O2 => 27-hydroxycholesterol + H2O + NADP+ | mitochondria | 1.14.13.15 | CYP27A1 | 1708392
HMR_1765: 25/26-Hydroxycholesterol 7Alpha-Hydroxylase | 27-hydroxycholesterol + H+ + NADPH + O2 => cholest-5-ene-3beta,7alpha,27-triol + H2O + NADP+ | cytosol | 1.14.13.100 | CYP7B1 | 10588945
HMR_1766: Cholest-5-Ene-3Beta, 7Alpha-Diol 3Beta-Dehydrogenase | cholest-5-ene-3beta,7alpha,27-triol + NAD+ => 4-cholesten-7alpha,27-diol-3-one + H+ + NADH | cytosol | 1.1.1.181 | HSD3B7 | 12679481, 11067870
HMR_1767: 7Alpha-Hydroxycholest-4-En-3-One 12Alpha-Hydroxylase | 4-cholesten-7alpha,27-diol-3-one + H+ + NADPH + O2 => 4-cholesten-7alpha,12alpha,27-triol-3-one + H2O + NADP+ | cytosol | 1.14.13.95 | CYP8B1 | 10051404
HMR_1768: Delta4-3-Oxosteroid 5Beta-Reductase | 4-cholesten-7alpha,12alpha,27-triol-3-one + H+ + NADPH => 5beta-cholestan-7alpha,12alpha,27-triol-3-one + NADP+ | cytosol | 1.3.1.3 | AKR1D1 | 7508385
HMR_1769: Delta4-3-Oxosteroid 5Beta-Reductase | 4-cholesten-7alpha,27-diol-3-one + H+ + NADPH => 5beta-cholestan-7alpha,27-diol-3-one + NADP+ | cytosol | 1.3.1.3 | AKR1D1 | 7508385
RE2632C: RE2632 | cholest-5-ene-3beta,7alpha,27-triol + H+ + 2 NADPH + 2 O2 => 3 H2O + 2 NADP+ + 3beta,7alpha-dihydroxy-5-cholestenoate | cytosol | 2.1.1.13 | - | 9660774
RE1829C: RE1829 | NADP+ + 3beta,7alpha-dihydroxy-5-cholestenoate <=> H+ + NADPH + 7alpha-hydroxy-3-oxo-4-cholestenoic acid | cytosol | - | - | 9660774
HMR_1776 | cholesterol + H+ + NADPH + O2 => 25-hydroxycholesterol + H2O + NADP+ | endoplasmic reticulum | 1.14.99.38 | CH25H | 9852097
HMR_1777 | 25-hydroxycholesterol + H+ + NADPH + O2 => cholest-5-ene-3beta,7alpha,25-triol + H2O + NADP+ | endoplasmic reticulum | 1.14.13.100 | CYP7B1 | 10588945
HMR_1778 | 7alpha,25-dihydroxy-4-cholesten-3-one + H+ + NADH <=> cholest-5-ene-3beta,7alpha,25-triol + NAD+ | endoplasmic reticulum | - | HSD3B7 | -
HMR_1781: Cholesterol 25-Hydroxylase | cholesterol + H+ + NADPH + O2 => 20-hydroxycholesterol + H2O + NADP+ | endoplasmic reticulum | 1.14.99.38 | CH25H | 9852097
HMR_1784 | cholesterol + H+ + NADPH + O2 => 26-hydroxycholesterol + H2O + NADP+ | mitochondria | 1.14.99.38 | CH25H | 9852097
HMR_1790 | 26-hydroxycholesterol + NADP+ <=> 3beta-hydroxy-5-cholestenal + H+ + NADPH | mitochondria | 1.14.13.15 | CYP27A1 | 9660774
HMR_1792 | 3beta-hydroxy-5-cholestenal + H2O + NADP+ <=> 3beta-hydroxy-5-cholestene-27-oate + 2 H+ + NADPH | mitochondria | 1.14.13.15 | CYP27A1 | 9660774
HMR_1794 | 3beta-hydroxy-5-cholestene-27-oate + H+ + NADPH + O2 => 3beta,7alpha-dihydroxy-5-cholestenoate + H2O + NADP+ | mitochondria | 1.14.13.15 | CYP27A1 | 9660774
HMR_1796 | 3beta,7alpha-dihydroxy-5-cholestenoate + NADP+ => 7alpha-hydroxy-3-oxo-4-cholestenoic acid + H+ + NADPH | mitochondria | 1.14.13.15 | CYP27A1 | 9660774
HMR_1798 | 26-hydroxycholesterol + H+ + NADPH + O2 => cholest-5-ene-3beta,7alpha,27-triol + H2O + NADP+ | mitochondria | 1.14.13.- | CYP2E1 or CYP27A1 | 11181760, 11067870, 11454857
HMR_1800 | cholest-5-ene-3beta,7alpha,27-triol + H+ + 2 NADPH + 2 O2 => 3beta,7alpha-dihydroxy-5-cholestenoate + 3 H2O + 2 NADP+ | mitochondria | 1.14.13.15 | CYP27A1 | 9660774
RE2814M: RE2814 | 26-hydroxycholesterol + NAD+ <=> H+ + NADH + 7alpha-hydroxycholest-4-en-3-one | mitochondria | 3.5.1.14 | - | -
RE1810M: 3Alpha-Hydroxysteroid 3-Dehydrogenase (Si-Specific) | 5beta-cholestane-3alpha,7alpha-diol + 2 NADP+ <=> 2 H+ + 2 NADPH + 7alpha-hydroxycholest-4-en-3-one | mitochondria | 1.1.1.50 | - | 11454857
HMR_1785: Cholesterol 25-Hydroxylase | cholesterol + H+ + NADPH + O2 => 26-hydroxycholesterol + H2O + NADP+ | endoplasmic reticulum | 1.14.99.38 | CH25H | 9852097
HMR_1787 | 26-hydroxycholesterol + NAD+ => 7alpha-hydroxycholest-4-en-3-one + H+ + NADH | endoplasmic reticulum | - | - | -
P4507B12r: Oxysterol 7Alpha-Hydroxylase | 26-hydroxycholesterol + H+ + NADPH + O2 => H2O + NADP+ + cholest-5-ene-3beta,7alpha,27-triol | endoplasmic reticulum | 1.14.13.17 | CYP7B1 | -
HMR_1786: Cholesterol 25-Hydroxylase | cholesterol + H+ + NADPH + O2 => 26-hydroxycholesterol + H2O + NADP+ | cytosol | 1.14.99.38 | CH25H | 9852097
HMR_1797 | 26-hydroxycholesterol + H+ + NADPH + O2 => cholest-5-ene-3beta,7alpha,27-triol + H2O + NADP+ | cytosol | 1.14.13.- | CYP2E1 or CYP27A1 | 11181760, 11067870, 11454857
RE1827C: RE1827 | 26-hydroxycholesterol + NADP+ <=> H+ + NADPH + 3beta-hydroxy-5-cholestenal | cytosol | 5.3.3.1 | - | 9660774
RE1830C: RE1830 | H2O + NADP+ + 3beta-hydroxy-5-cholestenal <=> 2 H+ + NADPH + 3beta-hydroxy-5-cholestene-27-oate | cytosol | 1.14.13.67 | - | 9660774
RE1828C: RE1828 | H+ + NADPH + O2 + 3beta-hydroxy-5-cholestene-27-oate => H2O + NADP+ + 3beta,7alpha-dihydroxy-5-cholestenoate | cytosol | - | - | 9660774
HMR_1810 | 5beta-cholestan-3alpha,7alpha,12alpha-triol + H+ + NADPH + O2 => 5beta-cholestane-3alpha,7alpha,12alpha,25-tetrol + H2O + NADP+ | endoplasmic reticulum | 1.14.13.67 | ENSPCIG00000017371 or LOC110201914 | 11454857, 9931427, 10706592
HMR_1811 | 5beta-cholestane-3alpha,7alpha,12alpha,25-tetrol + H+ + NADPH + O2 => 5beta-cholestane-3alpha,7alpha,12alpha,24s,25-pentol + H2O + NADP+ | endoplasmic reticulum | 1.14.13.15 | CYP27A1 | 11454857
HMR_1813 | 3alpha,7alpha,12alpha,25-tetrahydroxy-5beta-cholestane-24-one + H+ + NADPH <=> 5beta-cholestane-3alpha,7alpha,12alpha,24s,25-pentol + NADP+ | endoplasmic reticulum | 1.1.1.- | HTATIP2 or BDH2 or HSD17B8 or CBR4 or ADH5 or LOC110206664 or ENSPCIG00000011390 or LOC110221381 or RDH10 or RDH13 or CTBP1 or SDR42E1 or HSD3B7 or ENSPCIG00000018559 or MDH1B or ENSPCIG00000023356 or RDH12 or RDH14 or SDR9C7 or ENSPCIG00000030766 or HSD11B2 | 9931427, 10706592
HMR_1815 | 5beta-cholestane-3alpha,7alpha,12alpha,25-tetrol + H+ + NADPH + O2 => 5beta-cholestane-3alpha,7alpha,12alpha,23,25-pentol + H2O + NADP+ | endoplasmic reticulum | 1.14.13.67 | ENSPCIG00000017371 or LOC110201914 | 10706592, 11454857, 9931427
HMR_1817 | 5beta-cholestane-3alpha,7alpha,12alpha,25-tetrol + H+ + NADPH + O2 => 5beta-cholestane-3alpha,7alpha,12alpha,24r,25-pentol + H2O + NADP+ | endoplasmic reticulum | 1.14.13.67 | ENSPCIG00000017371 or LOC110201914 | 11454857, 9931427, 10706592
HMR_1819 | 5beta-cholestane-3alpha,7alpha,12alpha,25-tetrol + H+ + NADPH + O2 => 5beta-cholestane-3alpha,7alpha,12alpha,25,27-pentol + H2O + NADP+ | endoplasmic reticulum | 1.14.13.67 | ENSPCIG00000017371 or LOC110201914 | 11454857, 9931427, 10706592
HMR_1831 | cholate + H2O + NADP+ => 3alpha,12alpha-dihydroxy-5beta-cholanate + H+ + NADPH + O2 | endoplasmic reticulum | 1.14.13.17 | CYP7A1 | 12393855, 11344576
HMR_1833 | 3alpha,12alpha-dihydroxy-5beta-cholanate + ATP + CoA <=> AMP + deoxycholoyl-CoA + PPi | endoplasmic reticulum | 6.2.1.7 | SLC27A2 or SLC27A5 | 6639941
HMR_1837 | CoA + H+ + taurodeoxycholate <=> deoxycholoyl-CoA + taurine | peroxisome | 2.3.1.65 | BAAT | 11980911, 10884298
HMR_1842 | AMP + H+ + PPi + taurolithocholate <=> ATP + lithocholate + taurine | peroxisome | 6.2.1.-, 2.3.1.65 | BAAT | 11980911
HMR_1845 | AMP + glycolithocholate + H+ + PPi <=> ATP + glycine + lithocholate | peroxisome | 6.2.1.-, 2.3.1.65 | BAAT | 11980911
HMR_1840 | H+ + lithocholate + NADPH + O2 => 3alpha,12alpha-dihydroxy-5beta-cholanate + H2O + NADP+ | endoplasmic reticulum | 1.14.13.95 | CYP8B1 | 11980911
HMR_1846 | glycolithocholate + PAPS => H+ + PAP + sulfoglycolithocholate | cytosol | 2.8.2.14 | LOC110220147 or LOC110220161 or ENSPCIG00000023514 | -
HMR_3908 | cysteine + O2 => 3-sulfinoalanine + 2 H+ | cytosol | 1.13.11.20 | CDO1 | 7524679
HMR_3910 | 3-sulfinoalanine + 2 H+ => CO2 + hypotaurine | cytosol | 4.1.1.15, 4.1.1.29 | GAD1 or CSAD or GAD2 | 1516767, 6128735, 6956856
HMR_8063 | 2 3-sulfinoalanine + 2 H+ + O2 => 2 L-cysteate | cytosol | - | - | -
HMR_8065 | H+ + L-cysteate => CO2 + taurine | cytosol | 4.1.1.15, 4.1.1.29 | GAD1 or CSAD or GAD2 | -
HMR_8064 | 2 3-sulfinoalanine + 2 H+ + O2 => 2 L-cysteate | mitochondria | - | - | -
P45046A1r: Cytochrome P450, Family 46, Subfamily A, Polypeptide 1 | cholesterol + H+ + NADPH + O2 => H2O + NADP+ + 24-hydroxycholesterol | endoplasmic reticulum | 1.14.13.98 | CYP46A1 | -
P45039A1r: Oxysterol 7-Alpha-Hydroxylase | H+ + NADPH + O2 + 24-hydroxycholesterol => H2O + NADP+ + cholest-5-ene-3beta,7alpha,24(S)-triol | endoplasmic reticulum | 1.14.13.15 | CYP39A1 | -
RE1796C: Steroid Delta-Isomerase | NAD+ + 7alpha-hydroxycholesterol <=> 7alpha-hydroxycholest-4-en-3-one + H+ + NADH | cytosol | 5.3.3.1 | - | 10599696, 11067870, 11454857, 1401999
HMR_1673 | 7alpha-hydroxycholest-4-en-3-one + H+ + NADPH => 7alpha-hydroxy-5beta-cholestan-3-one + NADP+ | cytosol | 1.3.1.3, 1.3.99.6 | AKR1D1 | 7508385
RE1806C: Quinine 3-Monooxygenase | 5beta-cholestan-3alpha,7alpha,12alpha-triol + H+ + NADPH + O2 => H2O + NADP+ + 5beta-cholestane-3alpha,7alpha,12alpha,25-tetrol | cytosol | 1.14.13.67 | - | 10706592, 11454857, 9931427
RE1809C: Quinine 3-Monooxygenase | H+ + NADPH + O2 + 5beta-cholestane-3alpha,7alpha,12alpha,25-tetrol => H2O + NADP+ + 5beta-cholestane-3alpha,7alpha,12alpha,23,25-pentol | cytosol | 1.14.13.67 | - | 10706592, 11454857, 9931427
RE1811C: Quinine 3-Monooxygenase | H+ + NADPH + O2 + 5beta-cholestane-3alpha,7alpha,12alpha,25-tetrol => H2O + NADP+ + 5beta-cholestane-3alpha,7alpha,12alpha,24r,25-pentol | cytosol | 1.14.13.67 | - | 10706592, 11454857, 9931427
RE1812C: Quinine 3-Monooxygenase | H+ + NADPH + O2 + 5beta-cholestane-3alpha,7alpha,12alpha,25-tetrol => H2O + NADP+ + 5beta-cholestane-3alpha,7alpha,12alpha,25,27-pentol | cytosol | 1.14.13.67 | - | 10706592, 11454857, 9931427
RE1826C: RE1826 | 5beta-cholestane-3alpha,7alpha-diol + H+ + NADPH + O2 => H2O + NADP+ + 5beta-cholestane-3alpha,7alpha,27-triol | cytosol | 1.1.1.1 | - | 11454857
RE1804C: RE1804 | NAD+ + 5beta-cholestane-3alpha,7alpha,27-triol <=> 3alpha,7alpha-dihydroxy-5beta-cholestan-26-al + H+ + NADH | cytosol | 1.5.3.11 | - | 9660774
HMR_1692 | 3alpha,7alpha-dihydroxy-5beta-cholestan-26-al + H2O + NAD+ <=> 3alpha,7alpha-dihydroxy-5beta-cholestanate + 2 H+ + NADH | cytosol | 1.2.1.3 | ALDH7A1 or ENSPCIG00000006739 or ALDH2 or ALDH3A2 or ALDH9A1 | 11182138, 8155713, 9538213
HMR_1697 | 3alpha,7alpha-dihydroxy-5beta-cholestanate + ATP + CoA => 25(R)DHCA-CoA + AMP + PPi | cytosol | 6.2.1.28, 6.2.1.7 | SLC27A2 or SLC27A5 | 10479480, 10749848, 11980911
RE1836C: Propionyl Coenzyme A C2-Trimethyltridecanoyltransferase | 25(R)DHCA-CoA + CoA + O2 => chenodeoxycholoyl-CoA + H2O + propanoyl-CoA | cytosol | 2.3.1.154 | - | 10706581
HMR_1718 | chenodeoxycholoyl-CoA + H2O => chenodiol + CoA + H+ | cytosol | 3.1.2.2 | BAAT or ENSPCIG00000024095 or LOC110208356 or ACOT7 | 11673457, 11454857, 10944470, 10817395
HMR_1726 | AMP + chenodeoxycholoyl-CoA + PPi <=> ATP + chenodiol + CoA | cytosol | 6.2.1.7 | SLC27A2 or SLC27A5 | 10749848, 10884298, 15026425, 438652, 6173037
HMR_1729 | chenodiol + PAPS => H+ + PAP + sulfochenodeoxycholate | cytosol | 2.8.2.14 | LOC110220147 or LOC110220161 or ENSPCIG00000023514 | -
HMR_1730 | H2O + sulfochenodeoxycholate => chenodiol + H+ + sulfate | cytosol | 3.1.6.2 | STS | 1606923, 10049998
RE1807C: RE1807 | 3alpha,7alpha-dihydroxy-5beta-cholestan-26-al + H2O + NADP+ <=> 3alpha,7alpha-dihydroxy-5beta-cholestanate + 2 H+ + NADPH | cytosol | 5.3.3.8 | - | 9660774
RE2633C: RE2633 | NADP+ + 5beta-cholestane-3alpha,7alpha,12alpha,24s,25-pentol <=> H+ + NADPH + 3alpha,7alpha,12alpha,25-tetrahydroxy-5beta-cholestane-24-one | cytosol | 1.11.1.7 | - | 10706592, 9931427
RE3346R: Aldehyde Dehydrogenase (NAD+) | 3alpha,7alpha,12alpha-trihydroxy-5beta-cholestanate + 2 H+ + NADH <=> H2O + NAD+ + 3alpha,7alpha,12alpha-trihydroxy-5beta-cholestan-27-al | endoplasmic reticulum | 1.2.1.3 | LOC110222150 or ENSPCIG00000007556 or ALDH3A2 | 1591235
7KLITCHOLc: Formation of 7-Ketolithocholate | H+ + NADPH + O2 + Chenodeoxycholate => 2 H2O + NADP+ + 7-Ketolithocholate | cytosol | - | - | 11344576, 6631218
HC02194c: Formation of Ursodeoxycholate | H+ + NADPH + 7-Ketolithocholate => NADP+ + ursodeoxycholate | cytosol | - | - | 11344576, 6631218
URSCHOLCOAc: Formation of Ursodeoxycholyl Coa | ATP + CoA + ursodeoxycholate => AMP + PPi + Ursodeoxycholyl Coenzyme A | cytosol | - | - | 11344576, 6631218
UDCASULT: Ursodeoxycholic acid sulfotransferase | PAPS + ursodeoxycholate => H+ + PAP + Ursodeoxycholic acid 3-sulfate | cytosol | 2.8.2.14 | LOC110220147 or LOC110220161 or ENSPCIG00000023514 | 16949895, 19131563, 25210150
HMR_10128 | ATP + CoA + ursodeoxycholate => AMP + PPi + ursodeoxycholoyl-CoA | cytosol | - | - | -
HMR_10129 | H2O + ursodeoxycholoyl-CoA => CoA + H+ + ursodeoxycholate | cytosol | - | - | -
3DHCDCAS: 3-dehydro-chenodehydroxycholic acid formation | H+ + NADPH + O2 + Chenodeoxycholate => 2 H2O + NADP+ + 3-Dehydrochenodeoxychollyc acid; 7oxo-3alpha-hydroxy-5beta-cholan-24-oic acid | cytosol | 1.14.13.97 | ENSPCIG00000017371 or LOC110201914 | 15708356, 17263554
CDCA6AH: Chenodeoxycholic acid 6alpha-hydroxylase | H+ + NADPH + O2 + Chenodeoxycholate => H2O + NADP+ + Hyocholic acid; gamma-Muricholate | cytosol | 1.14.13.97 | ENSPCIG00000017371 or LOC110201914 | 10216279, 17263554
TDCASULT: Taurodeoxycholic acid sulfotransferase | PAPS + taurodeoxycholate => H+ + PAP + Taurodeoxycholic acid 3-sulfate | cytosol | 2.8.2.14 | LOC110220147 or LOC110220161 or ENSPCIG00000023514 | 16949895, 19131563, 25210150
HMR_10080 | ATP + CoA + alpha-muricholic acid => AMP + PPi + alpha-muricholoyl-CoA | cytosol | - | - | 17404808, 19498215
HMR_10092 | H2O + alpha-muricholoyl-CoA => CoA + H+ + alpha-muricholic acid | cytosol | - | - | 12810727, 6884990
HMR_10094 | ATP + CoA + beta-muricholic acid => AMP + PPi + beta-muricholoyl-CoA | cytosol | 6.2.1.7 | - | 12810727, 6884990
HMR_10095 | H2O + beta-muricholoyl-CoA => CoA + H+ + beta-muricholic acid | cytosol | - | - | 12810727, 6884990
HMR_10097 | ATP + CoA + omega-muricholic acid => AMP + PPi + omega-muricholoyl-CoA | cytosol | 6.2.1.7 | - | 12810727, 6884990
HMR_10098 | H2O + omega-muricholoyl-CoA => CoA + H+ + omega-muricholic acid | cytosol | - | - | 12810727, 6884990
HMR_10105 | ATP + CoA + hyocholic acid => AMP + PPi + hyocholoyl-CoA | cytosol | 6.2.1.7 | - | 12810727, 6884990
HMR_10106 | H2O + hyocholoyl-CoA => CoA + H+ + hyocholic acid | cytosol | - | - | 12810727, 6884990
HMR_10111 | ATP + CoA + dehydrocholic acid => AMP + PPi + dehydrocholoyl-CoA | cytosol | 6.2.1.7 | - | 12810727, 6884990
HMR_10112 | H2O + dehydrocholoyl-CoA => CoA + H+ + dehydrocholic acid | cytosol | - | - | 12810727, 6884990